L-proline degradation into L-glutamate in Vulcaniibacterium tengchongense

Class: Amino-acid degradation. Proteins placed by automatic annotation (unreviewed entries).

Sub-pathway: L-glutamate from L-proline
Step 2 of 2: L-glutamate gamma-semialdehyde dehydrogenase (EC 1.2.1.88); proline dehydrogenase (EC 1.5.5.2). Genes: EDC50_2864 (A0A3N4V1D1)
  L-glutamate 5-semialdehyde + NAD(+) + H2O = L-glutamate + NADH + 2 H(+) [RHEA:30235]
  L-proline + a quinone = (S)-1-pyrroline-5-carboxylate + a quinol + H(+) [RHEA:23784]
